Chlorocyclohexane and chlorobenzene degradation in Actinomyces oricola
Subsystem of 206043.3 (emmamglass/ProbioticsAndWomensHealth), a genome-scale metabolic model of Actinomyces oricola. It holds 10 reactions and 6 genes.
The model file names no subsystems; reactions are grouped by the subsystem or pathway that their identifiers have in BiGG, VMH, KEGG or MetaCyc, so a group may be only a fragment of its pathway.
Gene identifiers with a prefix, such as dpg:DESPIGER_0862, appear to be sequence matches in KEGG and can belong to other species.

- trans-4-Carboxymethylenebut-2-en-4-olide + H2O <=> Maleylacetate + H+ in the cytosol. 4-carboxymethylenebut-2-en-4-olide lactonohydrolase (EC 3.1.1.45), encoded by dpg:DESPIGER_0862 or llu:AKJ09_01258 or bop:AXW83_24190.
- 4-Carboxymethylenebut-2-en-4-olide + H2O <=> H+ + Maleylacetate in the cytosol. 4-Carboxymethylenebut-2-en-4-olide lactonohydrolase (EC 3.1.1.45), encoded by dpg:DESPIGER_0862 or llu:AKJ09_01258 or bop:AXW83_24190.
- 2,5-Dichloro-carboxymethylenebut-2-en-4-olide + H2O => 2,5-Dichloro-4-oxohex-2-enedioate + H+ in the cytosol. 4-carboxymethylenebut-2-en-4-olide lactonohydrolase (EC 3.1.1.45), encoded by dpg:DESPIGER_0862 or llu:AKJ09_01258 or bop:AXW83_24190.
- 2,3,5-Trichlorodienelactone + H2O => 2,3,5-Trichloromaleylacetate + H+ in the cytosol. 2,3,5-trichlorodienelactone lactonohydrolase (EC 3.1.1.45), encoded by dpg:DESPIGER_0862 or llu:AKJ09_01258 or bop:AXW83_24190.
- Protoanemonin + H2O <=> cis-Acetylacrylate + H+ in the cytosol. Protoanemonin lactonohydrolase (EC 3.1.1.45), encoded by dpg:DESPIGER_0862 or llu:AKJ09_01258 or bop:AXW83_24190.
- Chloroacetic acid + H2O <=> Cl- + H+ + Glycolate in the cytosol. Chloroacetic acid halidohydrolase (EC 3.8.1.2, 3.8.1.3), encoded by aos:AXE84_10935 or lei:C2U54_15265.
- 2,4,5-Trichloro-2,5-cyclohexadiene-1-ol + H2O <=> 2,5-Dichloro-2,5-cyclohexadiene-1,4-diol + H+ + Cl- in the cytosol. LINB2-RXN (EC 3.8.1.5), encoded by dia:Dtpsy_1592.
- 1,3,4,6-Tetrachloro-1,4-cyclohexadiene + H2O <=> H+ + Cl- + 2,4,5-Trichloro-2,5-cyclohexadiene-1-ol in the cytosol. 1,3,4,6-Tetrachloro-1,4-cyclohexadiene chlorohydrolase (EC 3.8.1.5), encoded by dia:Dtpsy_1592.
- beta-BHC + H2O <=> beta-2,3,4,5,6-Pentachlorocyclohexanol + H+ + Cl- in the cytosol. beta-hexachlorocyclohexane halidohydrolase (EC 3.8.1.5), encoded by dia:Dtpsy_1592.
- H2O + beta-2,3,4,5,6-Pentachlorocyclohexanol <=> beta-2,3,5,6-Tetrachloro-1,4-cyclohexanediol + H+ + Cl- in the cytosol. beta-2,3,4,5,6-Pentachlorocyclohexanol halidohydrolase (EC 3.8.1.5), encoded by dia:Dtpsy_1592.

Genes: dpg:DESPIGER_0862, llu:AKJ09_01258, bop:AXW83_24190, aos:AXE84_10935, lei:C2U54_15265, dia:Dtpsy_1592